Organism: Homo sapiens

Predicted complexes listed under this subunit:
1. CRKL, [this subunit], RAPGEF1, PRAG1, PEAK1 [hu.MAP3]
2. BCR, NEB, [this subunit], GRAP, MAPK6 [Compleat, NetworkBlast]
3. RAC2, CRKL, [this subunit], RAPGEF1, DOCK1, PRAG1, DOCK3, AHI1, DOCK4, ELMO1, DOCK2, ELMO3, EDC3, ELMO2, DOCK5 [hu.MAP3]

Subunit: SOS1